One subsystem of EMBL GEMs Maribacter thermophilus HT7 2, a genome-scale metabolic model of Maribacter thermophilus HT7 2: 3 reactions and 3 genes.
The model file names no subsystems; reactions are grouped by the subsystem or pathway that their identifiers have in BiGG, VMH, KEGG or MetaCyc, so a group may be only a fragment of its pathway.

1. Acyl Carrier Protein Synthase, EC 3.6.1.-
   CoA + H2O => 2 H+ + Pantetheine 4'-phosphate + Adenosine 3',5'-bisphosphate  (cytosol)
   Genes: WP_047244783.1

2. Oxygen Independent coproporphyrinogen-III oxidase
   2 S-Adenosyl-L-methionine + Coproporphyrinogen III + 2 NADPH + 2 Ferredoxin (oxidized form 4:2) => 2 CO2 + 2 5'-Deoxyadenosine + 2 H+ + 2 L-Methionine + 2 NADP+ + Protoporphyrinogen IX + 2 Ferredoxin (reduced form 4:2)  (cytosol)
   Genes: WP_047246449.1

3. Phosphopantothenate-cysteine ligase, EC 6.3.2.5
   D-4'-Phosphopantothenate + CTP + L-Cysteine => N-((R)-4-Phosphopantothenoyl)-L-cysteine + CDP + H+ + Phosphate  (cytosol)
   Genes: WP_047245157.1

Genes: WP_047244783.1, WP_047246449.1, WP_047245157.1

Subsystem: Vitamins and Cofactor Biosynthesis